Cysteine and methionine metabolism - Halopiger xanaduensis
KEGG pathway hxa00270
Organism: Halopiger xanaduensis (Prokaryotes > Archaea > Methanobacteriota > Halopiger)
Derived from the reference map by orthology, which does not show that the pathway is active here.
Class: Metabolism > Amino acid metabolism

[Methionine degradation (module M00035, complete in this genome)]
1. L-Methionine => S-Adenosyl-L-methionine. Orthophosphate + Diphosphate + S-Adenosyl-L-methionine <=> ATP + L-Methionine + H2O (R00177, EC 2.5.1.6). Catalysed by S-adenosylmethionine synthetase: Halxa_3189.
2. S-Adenosyl-L-methionine => S-Adenosyl-L-homocysteine. S-Adenosyl-L-methionine + DNA cytosine <=> S-Adenosyl-L-homocysteine + 5-Methylcytosine in DNA (R04858, EC 2.1.1.37). Catalysed by DNA (cytosine-5)-methyltransferase 1: Halxa_0224.
3. S-Adenosyl-L-homocysteine => L-Homocysteine. S-Adenosyl-L-homocysteine + H2O <=> Adenosine + L-Homocysteine (R00192, EC 3.13.2.1). Catalysed by adenosylhomocysteinase: Halxa_1266.
4. L-Serine + L-Homocysteine => L-Cystathionine. L-Serine + L-Homocysteine <=> L-Cystathionine + H2O (R01290, EC 4.2.1.22). Catalysed by cystathionine beta-synthase: Halxa_2345.

[Cysteine biosynthesis, serine => cysteine (module M00021, complete in this genome)]
1. L-Serine <=> O-Acetyl-L-serine. L-Serine + Acetyl-CoA <=> O-Acetyl-L-serine + CoA (R00586, EC 2.3.1.30). Catalysed by serine O-acetyltransferase: Halxa_1457.
2. O-Acetyl-L-serine + Hydrogen sulfide => L-Cysteine. O-Acetyl-L-serine + Hydrogen sulfide <=> L-Cysteine + Acetate (R00897, EC 2.5.1.47). Catalysed by cysteine synthase: Halxa_3102.

[Methionine biosynthesis, aspartate => homoserine => methionine (module M00017, partly present)]
1. L-Aspartate => 4-Phospho-L-aspartate. ATP + L-Aspartate <=> ADP + 4-Phospho-L-aspartate (R00480, EC 2.7.2.4). Catalysed by aspartate kinase: Halxa_1427.
2. 4-Phospho-L-aspartate => L-Aspartate 4-semialdehyde. L-Aspartate 4-semialdehyde + Orthophosphate + NADP+ <=> 4-Phospho-L-aspartate + NADPH + H+ (R02291, EC 1.2.1.11). Catalysed by aspartate-semialdehyde dehydrogenase: Halxa_1109.
3. L-Aspartate 4-semialdehyde <=> L-Homoserine. L-Homoserine + NAD+ <=> L-Aspartate 4-semialdehyde + NADH + H+ (R01773, EC 1.1.1.3). Catalysed by homoserine dehydrogenase: Halxa_3825. Alternatively: L-Homoserine + NADP+ <=> L-Aspartate 4-semialdehyde + NADPH + H+ (R01775, EC 1.1.1.3). Catalysed by homoserine dehydrogenase: Halxa_3825.
4. L-Homoserine <=> O-Succinyl-L-homoserine. Succinyl-CoA + L-Homoserine <=> CoA + O-Succinyl-L-homoserine (R01777, EC 2.3.1.46). Catalysed by homoserine O-acetyltransferase/O-succinyltransferase: Halxa_1172.
5. O-Succinyl-L-homoserine => L-Cystathionine. Reaction R03260. No gene is listed for this step.
6. From the product of step 3: L-Homoserine => O-Phospho-L-homoserine. ATP + L-Homoserine <=> ADP + O-Phospho-L-homoserine (R01771, EC 2.7.1.39). Catalysed by homoserine kinase: Halxa_2077.
7. O-Phospho-L-homoserine => L-Cystathionine. Reaction R13363. No gene is listed for this step.
8. L-Cystathionine => L-Homocysteine. Reaction R01286. No gene is listed for this step.
9. L-Homocysteine => L-Methionine. 5-Methyltetrahydropteroyltri-L-glutamate + L-Homocysteine <=> Tetrahydropteroyltri-L-glutamate + L-Methionine (R04405, EC 2.1.1.14). Catalysed by 5-methyltetrahydropteroyltriglutamate--homocysteine methyltransferase: Halxa_0632, Halxa_4065, Halxa_4066.

[Further reactions]
5'-Methylthioadenosine => S-Methyl-5-thio-D-ribose 1-phosphate. 5'-Methylthioadenosine + Orthophosphate <=> Adenine + S-Methyl-5-thio-D-ribose 1-phosphate (R01402, EC 2.4.2.28). Catalysed by 5'-methylthioadenosine phosphorylase: Halxa_3891.
L-Homocysteine => L-Cystathionine. O-Acetyl-L-serine + L-Homocysteine <=> L-Cystathionine + Acetate (R10305, EC 2.5.1.134). Catalysed by cystathionine beta-synthase (O-acetyl-L-serine): Halxa_2901.
L-Cystathionine <=> L-Cysteine. L-Cystathionine + H2O <=> L-Cysteine + Ammonia + 2-Oxobutanoate (R01001, EC 4.4.1.1). Catalysed by cystathionine gamma-lyase: Halxa_0671, Halxa_4076.
Methanethiol => L-Methionine. O-Acetyl-L-homoserine + Methanethiol <=> L-Methionine + Acetate (R00651, EC 2.5.1.49). Catalysed by O-acetylhomoserine (thiol)-lyase: Halxa_1173, Halxa_1908.
5'-Methylthioadenosine => 5'-S-Methyl-5'-thioinosine. 5'-Methylthioadenosine + H2O <=> 5'-S-Methyl-5'-thioinosine + Ammonia (R09660, EC 3.5.4.31). Catalysed by 5-methylthioadenosine/S-adenosylhomocysteine deaminase: Halxa_0316, Halxa_1264.
S-Inosyl-L-homocysteine => S-Adenosyl-L-homocysteine. S-Adenosyl-L-homocysteine + H2O <=> S-Inosyl-L-homocysteine + Ammonia (R00193, EC 3.5.4.28). Catalysed by 5-methylthioadenosine/S-adenosylhomocysteine deaminase: Halxa_0316, Halxa_1264.
L-Homoserine => O-Acetyl-L-homoserine. Acetyl-CoA + L-Homoserine <=> CoA + O-Acetyl-L-homoserine (R01776, EC 2.3.1.31). Catalysed by homoserine O-acetyltransferase/O-succinyltransferase: Halxa_1172.
O-Acetyl-L-homoserine => L-Homocysteine. O-Acetyl-L-homoserine + Hydrogen sulfide <=> L-Homocysteine + Acetate (R01287, EC 2.5.1.49). Catalysed by O-acetylhomoserine (thiol)-lyase: Halxa_1173, Halxa_1908.
O-Acetyl-L-homoserine => L-Homocysteine. O-Acetyl-L-homoserine + Thiosulfate + Thioredoxin + H+ <=> L-Homocysteine + Sulfite + Thioredoxin disulfide + Acetate (R02026). Catalysed by O-acetylhomoserine (thiol)-lyase: Halxa_1173, Halxa_1908.
2-Oxobutanoate <=> (S)-2-Aminobutanoate. (S)-2-Aminobutanoate + 2-Oxoglutarate <=> 2-Oxobutanoate + L-Glutamate (R10991, EC 2.6.1.42). Catalysed by branched-chain amino acid aminotransferase: Halxa_2280, Halxa_3973.
L-Cysteine <=> Pyruvate. L-Cysteine + H2O <=> Hydrogen sulfide + Pyruvate + Ammonia (R00782, EC 4.4.1.1). Catalysed by cystathionine gamma-lyase: Halxa_0671, Halxa_4076.
3-Sulfino-L-alanine => 3-Sulfinylpyruvate. 3-Sulfino-L-alanine + 2-Oxoglutarate <=> 3-Sulfinylpyruvate + L-Glutamate (R02619, EC 2.6.1.1). Catalysed by aspartate aminotransferase: Halxa_2643, Halxa_3831, Halxa_4235.
Mercaptopyruvate => Pyruvate. Mercaptopyruvate + Thioredoxin <=> Hydrogen sulfide + Pyruvate + Thioredoxin disulfide (R03105, EC 2.8.1.2). Catalysed by thiosulfate/3-mercaptopyruvate sulfurtransferase: Halxa_1345, Halxa_1346.
L-Cysteine <=> Mercaptopyruvate. L-Cysteine + 2-Oxoglutarate <=> Mercaptopyruvate + Glutamate (R00896, EC 2.6.1.1). Catalysed by aspartate aminotransferase: Halxa_2643, Halxa_3831, Halxa_4235.
L-Cysteate <=> 3-Sulfopyruvate. L-Cysteate + 2-Oxoglutarate <=> 3-Sulfopyruvate + L-Glutamate (R02433, EC 2.6.1.1). Catalysed by aspartate aminotransferase: Halxa_2643, Halxa_3831, Halxa_4235.
L-Cystine => Thiocysteine. L-Cystine + H2O <=> Pyruvate + Ammonia + Thiocysteine (R02408, EC 4.4.1.1). Catalysed by cystathionine gamma-lyase: Halxa_0671, Halxa_4076.
3-Phosphonooxypyruvate <=> 3-Phospho-D-glycerate. 3-Phospho-D-glycerate + NAD+ <=> 3-Phosphonooxypyruvate + NADH + H+ (R01513, EC 1.1.1.95). Catalysed by D-3-phosphoglycerate dehydrogenase / 2-oxoglutarate reductase: Halxa_1206.
O-Phospho-L-serine => L-Cysteine. O-Phospho-L-serine + Hydrogen sulfide <=> L-Cysteine + Orthophosphate (R07274, EC 2.5.1.47). Catalysed by cysteine synthase: Halxa_3102.
(2R)-3-Sulfolactate <=> 3-Sulfopyruvate. (2R)-3-Sulfolactate + NAD+ <=> 3-Sulfopyruvate + NADH + H+ (R07136, EC 1.1.1.37). Catalysed by malate dehydrogenase: Halxa_1475.

[Other genes on the map]
Halxa_3650: cysteine synthase

[Modules complete in this genome]
Cysteine biosynthesis, serine => cysteine (M00021)
Methionine degradation (M00035)
Cysteine biosynthesis, homocysteine + serine => cysteine (M00338)
